Purine metabolism - Desulfurella acetivorans
KEGG pathway dav00230
Organism: Desulfurella acetivorans (Prokaryotes > Bacteria > Campylobacterota > Desulfurella)
The steps and any description are KEGG's general ones. This genome's genes are matched to them by orthology.
Class: Metabolism > Nucleotide metabolism

Guanine ribonucleotide biosynthesis, IMP => GDP,GTP (module M00050, complete in this genome)
(1) IMP => Xanthosine 5'-phosphate. IMP + NAD+ + H2O <=> Xanthosine 5'-phosphate + NADH + H+ (R01130, EC 1.1.1.205). Catalysed by IMP dehydrogenase: DESACE_00725.
(2) Xanthosine 5'-phosphate => GMP. ATP + Xanthosine 5'-phosphate + Ammonia <=> AMP + Diphosphate + GMP (R01230, EC 6.3.5.2). Catalysed by GMP synthase (glutamine-hydrolysing): guaA (DESACE_04900). Alternatively: ATP + Xanthosine 5'-phosphate + L-Glutamine + H2O <=> AMP + Diphosphate + GMP + L-Glutamate (R01231, EC 6.3.5.2). Catalysed by GMP synthase (glutamine-hydrolysing): guaA.
(3) GMP <=> GDP. ATP + GMP <=> ADP + GDP (R00332, EC 2.7.4.8). Catalysed by guanylate kinase: DESACE_01080.
(4) GDP <=> GTP. ATP + GDP <=> ADP + GTP (R00330, EC 2.7.4.6). Catalysed by nucleoside-diphosphate kinase: DESACE_05535.

Adenine ribonucleotide biosynthesis, IMP => ADP,ATP (module M00049, complete in this genome)
(1) IMP => N6-(1,2-Dicarboxyethyl)-AMP. GTP + IMP + L-Aspartate <=> GDP + Orthophosphate + N6-(1,2-Dicarboxyethyl)-AMP (R01135, EC 6.3.4.4). Catalysed by adenylosuccinate synthase: DESACE_08000.
(2) N6-(1,2-Dicarboxyethyl)-AMP => AMP. N6-(1,2-Dicarboxyethyl)-AMP <=> Fumarate + AMP (R01083, EC 4.3.2.2). Catalysed by adenylosuccinate lyase: DESACE_06935.
(3) AMP <=> ADP. ATP + AMP <=> 2 ADP (R00127, EC 2.7.4.3). Catalysed by adenylate kinase: DESACE_01945.
(4) ADP <=> ATP. ATP + NDP <=> ADP + Nucleoside triphosphate (R00331, EC 2.7.4.6). Catalysed by nucleoside-diphosphate kinase: DESACE_05535.

De novo purine biosynthesis, PRPP + glutamine => IMP (module M00048, partly present)
(1) 5-Phospho-alpha-D-ribose 1-diphosphate + L-Glutamine => 5-Phosphoribosylamine. 5-Phosphoribosylamine + Diphosphate + L-Glutamate <=> L-Glutamine + 5-Phospho-alpha-D-ribose 1-diphosphate + H2O (R01072, EC 2.4.2.14). Catalysed by amidophosphoribosyltransferase: DESACE_00130.
(2) 5-Phosphoribosylamine => 5'-Phosphoribosylglycinamide. ATP + 5-Phosphoribosylamine + Glycine <=> ADP + Orthophosphate + 5'-Phosphoribosylglycinamide (R04144, EC 6.3.4.13). Catalysed by phosphoribosylamine---glycine ligase: DESACE_08700.
(3) 5'-Phosphoribosylglycinamide => 5'-Phosphoribosyl-N-formylglycinamide. 10-Formyltetrahydrofolate + 5'-Phosphoribosylglycinamide <=> Tetrahydrofolate + 5'-Phosphoribosyl-N-formylglycinamide (R04325, EC 2.1.2.2). Catalysed by phosphoribosylglycinamide formyltransferase 1: DESACE_08265.
(4) 5'-Phosphoribosyl-N-formylglycinamide => 2-(Formamido)-N1-(5'-phosphoribosyl)acetamidine. ATP + 5'-Phosphoribosyl-N-formylglycinamide + L-Glutamine + H2O <=> ADP + Orthophosphate + 2-(Formamido)-N1-(5'-phosphoribosyl)acetamidine + L-Glutamate (R04463, EC 6.3.5.3). Catalysed by phosphoribosylformylglycinamidine synthase subunit PurS: DESACE_05925; phosphoribosylformylglycinamidine synthase subunit PurQ / glutaminase: DESACE_05930; phosphoribosylformylglycinamidine synthase subunit PurL: DESACE_03700.
(5) 2-(Formamido)-N1-(5'-phosphoribosyl)acetamidine => Aminoimidazole ribotide. ATP + 2-(Formamido)-N1-(5'-phosphoribosyl)acetamidine <=> ADP + Orthophosphate + Aminoimidazole ribotide (R04208, EC 6.3.3.1). Catalysed by phosphoribosylformylglycinamidine cyclo-ligase: DESACE_08260.
(6) Aminoimidazole ribotide => 5-Carboxyamino-1-(5-phospho-D-ribosyl)imidazole. Reaction R07404. No gene is listed for this step.
(7) 5-Carboxyamino-1-(5-phospho-D-ribosyl)imidazole <=> 1-(5-Phospho-D-ribosyl)-5-amino-4-imidazolecarboxylate (R07405, EC 5.4.99.18). Catalysed by 5-(carboxyamino)imidazole ribonucleotide mutase: DESACE_08695.
(8) 1-(5-Phospho-D-ribosyl)-5-amino-4-imidazolecarboxylate <=> 1-(5'-Phosphoribosyl)-5-amino-4-(N-succinocarboxamide)-imidazole. ATP + 1-(5-Phospho-D-ribosyl)-5-amino-4-imidazolecarboxylate + L-Aspartate <=> ADP + Orthophosphate + 1-(5'-Phosphoribosyl)-5-amino-4-(N-succinocarboxamide)-imidazole (R04591, EC 6.3.2.6). Catalysed by phosphoribosylaminoimidazole-succinocarboxamide synthase: DESACE_01995.
(9) 1-(5'-Phosphoribosyl)-5-amino-4-(N-succinocarboxamide)-imidazole <=> 1-(5'-Phosphoribosyl)-5-amino-4-imidazolecarboxamide. 1-(5'-Phosphoribosyl)-5-amino-4-(N-succinocarboxamide)-imidazole <=> Fumarate + 1-(5'-Phosphoribosyl)-5-amino-4-imidazolecarboxamide (R04559, EC 4.3.2.2). Catalysed by adenylosuccinate lyase: DESACE_06935.
(10) 1-(5'-Phosphoribosyl)-5-amino-4-imidazolecarboxamide => 1-(5'-Phosphoribosyl)-5-formamido-4-imidazolecarboxamide. 10-Formyltetrahydrofolate + 1-(5'-Phosphoribosyl)-5-amino-4-imidazolecarboxamide <=> Tetrahydrofolate + 1-(5'-Phosphoribosyl)-5-formamido-4-imidazolecarboxamide (R04560, EC 2.1.2.3). Catalysed by phosphoribosylaminoimidazolecarboxamide formyltransferase / IMP cyclohydrolase: DESACE_04990.
(11) 1-(5'-Phosphoribosyl)-5-formamido-4-imidazolecarboxamide <=> IMP. IMP + H2O <=> 1-(5'-Phosphoribosyl)-5-formamido-4-imidazolecarboxamide (R01127, EC 3.5.4.10). Catalysed by phosphoribosylaminoimidazolecarboxamide formyltransferase / IMP cyclohydrolase: DESACE_04990.

Adenine ribonucleotide degradation, AMP => Urate (module M00958, partly present)
(1) AMP => IMP. Reaction R00181. No gene is listed for this step.
(2) IMP => Inosine. IMP + H2O <=> Inosine + Orthophosphate (R01126, EC 3.1.3.5). Catalysed by 5'/3'-nucleotidase: surE (DESACE_05710).
(3) From the substrate of step 1: AMP => Adenosine. AMP + H2O <=> Adenosine + Orthophosphate (R00183, EC 3.1.3.5). Catalysed by 5'/3'-nucleotidase: surE.
(4) Adenosine => Inosine. Adenosine + H2O <=> Inosine + Ammonia (R01560, EC 3.5.4.4). Catalysed by purine-nucleoside/S-methyl-5'-thioadenosine phosphorylase / adenosine deaminase: DESACE_02090.
(5) Inosine <=> Hypoxanthine. Inosine + Orthophosphate <=> Hypoxanthine + alpha-D-Ribose 1-phosphate (R01863, EC 2.4.2.1). Catalysed by purine-nucleoside phosphorylase: DESACE_00155; purine-nucleoside/S-methyl-5'-thioadenosine phosphorylase / adenosine deaminase: DESACE_02090.
(6) Hypoxanthine => Xanthine. Hypoxanthine + NAD+ + H2O <=> Xanthine + NADH + H+ (R01768, EC 1.17.1.4). Catalysed by xanthine dehydrogenase YagS FAD-binding subunit: DESACE_06250.
(7) Xanthine => Urate. Xanthine + NAD+ + H2O <=> Urate + NADH + H+ (R02103, EC 1.17.1.4). Catalysed by xanthine dehydrogenase YagS FAD-binding subunit: DESACE_06250.

Deoxyribonucleotide biosynthesis, ADP/GDP/CDP/UDP => dATP/dGTP/dCTP/dUTP (module M00053, partly present)
(1) ADP => dADP. dADP + Thioredoxin disulfide + H2O <=> Thioredoxin + ADP (R02017, EC 1.17.4.1). Catalysed by ribonucleoside-diphosphate reductase alpha chain: DESACE_00550.
(2) dADP <=> dATP. ATP + dADP <=> ADP + dATP (R01137, EC 2.7.4.6). Catalysed by nucleoside-diphosphate kinase: DESACE_05535.
(3) New starting compound: GDP => dGDP. dGDP + Thioredoxin disulfide + H2O <=> GDP + Thioredoxin (R02019, EC 1.17.4.1). Catalysed by ribonucleoside-diphosphate reductase alpha chain: DESACE_00550.
(4) dGDP <=> dGTP. ATP + dGDP <=> ADP + dGTP (R01857, EC 2.7.4.6). Catalysed by nucleoside-diphosphate kinase: DESACE_05535.
(5) New starting compound: CDP => dCDP. dCDP + Thioredoxin disulfide + H2O <=> Thioredoxin + CDP (R02024, EC 1.17.4.1). Catalysed by ribonucleoside-diphosphate reductase alpha chain: DESACE_00550.
(6) dCDP => dCTP. ATP + dCDP <=> ADP + dCTP (R02326, EC 2.7.4.6). Catalysed by nucleoside-diphosphate kinase: DESACE_05535.
(7) New starting compound: UDP => dUDP. dUDP + Thioredoxin disulfide + H2O <=> Thioredoxin + UDP (R02018, EC 1.17.4.1). Catalysed by ribonucleoside-diphosphate reductase alpha chain: DESACE_00550.
(8) dUDP => dUTP. ATP + dUDP <=> ADP + dUTP (R02331, EC 2.7.4.6). Catalysed by nucleoside-diphosphate kinase: DESACE_05535.

Guanine ribonucleotide degradation, GMP => Urate (module M00959, partly present)
(1) GMP => Guanosine. GMP + H2O <=> Guanosine + Orthophosphate (R01227, EC 3.1.3.5). Catalysed by 5'/3'-nucleotidase: surE.
(2) Guanosine <=> Guanine. Guanosine + Orthophosphate <=> Guanine + alpha-D-Ribose 1-phosphate (R02147, EC 2.4.2.1). Catalysed by purine-nucleoside phosphorylase: DESACE_00155; purine-nucleoside/S-methyl-5'-thioadenosine phosphorylase / adenosine deaminase: DESACE_02090.
(3) Guanine => Xanthine. Reaction R01676. No gene is listed for this step.
(4) Xanthine => Urate. Reaction R02103 (DESACE_06250), as in step 7 of module M00958.

Further reactions
  D-Ribose 5-phosphate => 5-Phospho-alpha-D-ribose 1-diphosphate. ATP + D-Ribose 5-phosphate <=> AMP + 5-Phospho-alpha-D-ribose 1-diphosphate (R01049, EC 2.7.6.1). Catalysed by ribose-phosphate pyrophosphokinase: DESACE_00515.
  Hypoxanthine => IMP. IMP + Diphosphate <=> Hypoxanthine + 5-Phospho-alpha-D-ribose 1-diphosphate (R01132, EC 2.4.2.8). Catalysed by hypoxanthine phosphoribosyltransferase: DESACE_07560.
  Adenine <=> Deoxyadenosine. Deoxyadenosine + Orthophosphate <=> Adenine + 2-Deoxy-D-ribose 1-phosphate (R02557, EC 2.4.2.1). Catalysed by purine-nucleoside phosphorylase: DESACE_00155.
  dAMP <=> dADP. ATP + dAMP <=> ADP + dADP (R01547, EC 2.7.4.3). Catalysed by adenylate kinase: DESACE_01945.
  dAMP <=> Deoxyadenosine. dAMP + H2O <=> Deoxyadenosine + Orthophosphate (R02088, EC 3.1.3.5). Catalysed by 5'/3'-nucleotidase: surE.
  Deoxyinosine <=> Hypoxanthine. Deoxyinosine + Orthophosphate <=> Hypoxanthine + 2-Deoxy-D-ribose 1-phosphate (R02748, EC 2.4.2.1). Catalysed by purine-nucleoside phosphorylase: DESACE_00155.
  Adenosine <=> Adenine. Adenosine + Orthophosphate <=> Adenine + alpha-D-Ribose 1-phosphate (R01561, EC 2.4.2.1). Catalysed by purine-nucleoside phosphorylase: DESACE_00155; purine-nucleoside/S-methyl-5'-thioadenosine phosphorylase / adenosine deaminase: DESACE_02090.
  Xanthine => Xanthosine 5'-phosphate. Xanthosine 5'-phosphate + Diphosphate <=> Xanthine + 5-Phospho-alpha-D-ribose 1-diphosphate (R02142, EC 2.4.2.8). Catalysed by hypoxanthine phosphoribosyltransferase: DESACE_07560.
  Xanthosine 5'-phosphate => Xanthosine. Xanthosine 5'-phosphate + H2O <=> Xanthosine + Orthophosphate (R02719, EC 3.1.3.5). Catalysed by 5'/3'-nucleotidase: surE.
  Xanthosine <=> Xanthine. Xanthosine + Orthophosphate <=> Xanthine + alpha-D-Ribose 1-phosphate (R02297, EC 2.4.2.1). Catalysed by purine-nucleoside phosphorylase: DESACE_00155.
  ADP => P1,P4-Bis(5'-adenosyl)tetraphosphate. ADP + ATP <=> Orthophosphate + P1,P4-Bis(5'-adenosyl)tetraphosphate (R00126, EC 2.7.7.53). Catalysed by ATP adenylyltransferase: DESACE_08575.
  ATP => AMP. ATP + H2O <=> AMP + Diphosphate (R00087, EC 3.6.1.9). Catalysed by nucleoside triphosphate diphosphatase: mazG (DESACE_02705).
  ATP => dATP. ATP + Formate <=> dATP + CO2 + H2O (R11634, EC 1.1.98.6). Catalysed by ribonucleoside-triphosphate reductase (formate): DESACE_00815.
  Guanine => GMP. GMP + Diphosphate <=> Guanine + 5-Phospho-alpha-D-ribose 1-diphosphate (R01229, EC 2.4.2.8). Catalysed by hypoxanthine phosphoribosyltransferase: DESACE_07560.
  dGTP => dGMP. dGTP + H2O <=> dGMP + Diphosphate (R01855, EC 3.6.1.-). Catalysed by XTP/dITP diphosphohydrolase: DESACE_04175.
  dGMP <=> Deoxyguanosine. dGMP + H2O <=> Deoxyguanosine + Orthophosphate (R01968, EC 3.1.3.5). Catalysed by 5'/3'-nucleotidase: surE.
  dGMP <=> dGDP. ATP + dGMP <=> ADP + dGDP (R02090, EC 2.7.4.8). Catalysed by guanylate kinase: DESACE_01080.
  N6-Succino-2-amino-2'-deoxyadenylate => dZMP. N6-Succino-2-amino-2'-deoxyadenylate <=> dZMP + Fumarate (R12851, EC 4.3.2.2). Catalysed by adenylosuccinate lyase: DESACE_06935.
  dZMP => dZDP. dZMP + ATP <=> dZDP + ADP (R12852, EC 2.7.4.8). Catalysed by guanylate kinase: DESACE_01080.
  dZDP => dZTP. dZDP + ATP <=> dZTP + ADP (R12853, EC 2.7.4.6). Catalysed by nucleoside-diphosphate kinase: DESACE_05535.
  Deoxyguanosine <=> Guanine. Deoxyguanosine + Orthophosphate <=> Guanine + 2-Deoxy-D-ribose 1-phosphate (R01969, EC 2.4.2.1). Catalysed by purine-nucleoside phosphorylase: DESACE_00155.
  dGTP => Deoxyguanosine. dGTP + H2O <=> Deoxyguanosine + Triphosphate (R01856, EC 3.1.5.1). Catalysed by dGTPase: DESACE_04910.
  GTP => GMP. GTP + H2O <=> GMP + Diphosphate (R00426, EC 3.6.1.9). Catalysed by nucleoside triphosphate diphosphatase: mazG.
  GTP => Guanosine 3'-diphosphate 5'-triphosphate. ATP + GTP <=> AMP + Guanosine 3'-diphosphate 5'-triphosphate (R00429, EC 2.7.6.5). Catalysed by GTP diphosphokinase / guanosine-3',5'-bis(diphosphate) 3'-diphosphatase: DESACE_01070.
  Guanosine 3'-diphosphate 5'-triphosphate <=> Guanosine 3',5'-bis(diphosphate). Guanosine 3'-diphosphate 5'-triphosphate + H2O <=> Guanosine 3',5'-bis(diphosphate) + Orthophosphate (R03409, EC 3.6.1.11, 3.6.1.40). Catalysed by exopolyphosphatase / guanosine-5'-triphosphate,3'-diphosphate pyrophosphatase: DESACE_09590, DESACE_09450, DESACE_09455.
  Guanosine 3',5'-bis(diphosphate) <=> GDP. Guanosine 3',5'-bis(diphosphate) + H2O <=> GDP + Diphosphate (R00336, EC 3.1.7.2). Catalysed by GTP diphosphokinase / guanosine-3',5'-bis(diphosphate) 3'-diphosphatase: DESACE_01070.
  GTP => dGTP. GTP + Formate <=> dGTP + CO2 + H2O (R11633, EC 1.1.98.6). Catalysed by ribonucleoside-triphosphate reductase (formate): DESACE_00815.
  IDP <=> ITP. ATP + IDP <=> ADP + ITP (R00722, EC 2.7.4.6). Catalysed by nucleoside-diphosphate kinase: DESACE_05535.
  ITP => IMP. ITP + H2O <=> IMP + Diphosphate (R00720, EC 3.6.1.66). Catalysed by XTP/dITP diphosphohydrolase: DESACE_04175; nucleoside triphosphate diphosphatase: mazG.
  alpha-D-Ribose 1-phosphate <=> D-Ribose 5-phosphate (R01057, EC 5.4.2.2). Catalysed by phosphomannomutase / phosphoglucomutase: DESACE_08805.
  XTP => Xanthosine 5'-phosphate. XTP + H2O <=> Xanthosine 5'-phosphate + Diphosphate (R02720, EC 3.6.1.66). Catalysed by XTP/dITP diphosphohydrolase: DESACE_04175.
  dIDP <=> dITP. ATP + dIDP <=> ADP + dITP (R03530, EC 2.7.4.6). Catalysed by nucleoside-diphosphate kinase: DESACE_05535.
  dITP => 2'-Deoxyinosine 5'-phosphate. dITP + H2O <=> 2'-Deoxyinosine 5'-phosphate + Diphosphate (R03531, EC 3.6.1.66). Catalysed by XTP/dITP diphosphohydrolase: DESACE_04175.
  2',3'-Cyclic AMP => 3'-AMP. 2',3'-Cyclic AMP + H2O <=> 3'-AMP (R03537, EC 3.1.4.16). Catalysed by 2',3'-cyclic-nucleotide 2'-phosphodiesterase: DESACE_02215.
  3'-AMP => Adenosine. 3'-AMP + H2O <=> Adenosine + Orthophosphate (R01562, EC 3.1.3.6). Catalysed by 5'/3'-nucleotidase: surE.
  2',3'-Cyclic GMP => Guanosine 3'-phosphate. 2',3'-Cyclic GMP + H2O <=> Guanosine 3'-phosphate (R05135, EC 3.1.4.16). Catalysed by 2',3'-cyclic-nucleotide 2'-phosphodiesterase: DESACE_02215.
  Guanosine 3'-phosphate => Guanosine. Guanosine 3'-phosphate + H2O <=> Guanosine + Orthophosphate (R02148, EC 3.1.3.6). Catalysed by 5'/3'-nucleotidase: surE.
  Adenylyl sulfate => P1,P4-Bis(5'-adenosyl)tetraphosphate. Adenylyl sulfate + ATP <=> Sulfate + P1,P4-Bis(5'-adenosyl)tetraphosphate (R01618, EC 2.7.7.53). Catalysed by ATP adenylyltransferase: DESACE_08575.

Modules complete in this genome
  Adenine ribonucleotide biosynthesis, IMP => ADP,ATP (M00049)
  Guanine ribonucleotide biosynthesis, IMP => GDP,GTP (M00050)
  PRPP biosynthesis, ribose-5P => PRPP (M00005)
